Organism: Metabacillus sediminilitoris DSL-17, genome GCF_009720625.1 (Bacilli); 2 of 2 orthologous groups of one pathway present.

- AdhE, Succinate-semialdehyde dehydrogenase (COG1012; EC 1.2.1.16): GMB29_RS01720 (WP_136359298.1, 506 aa), GMB29_RS03335 (WP_136353395.1, 487 aa), GMB29_RS03395 (WP_136353415.1, 490 aa), GMB29_RS05665 (WP_136354932.1, 497 aa), GMB29_RS05740 (WP_136354904.1, 506 aa), GMB29_RS05755 (WP_136355262.1, 474 aa), GMB29_RS06780 (WP_136355536.1, 483 aa), GMB29_RS07230 (WP_136358970.1, 515 aa), GMB29_RS07600 (WP_136357693.1, 475 aa), GMB29_RS07765 (WP_136351835.1, 499 aa), GMB29_RS07780 (WP_136351871.1, 473 aa), GMB29_RS08075 (WP_136351780.1, 481 aa), GMB29_RS09435 (WP_136356553.1, 497 aa), GMB29_RS10210 (WP_136357576.1, 489 aa), GMB29_RS10390 (WP_136358304.1, 127 aa), GMB29_RS10935 (WP_136356933.1, 494 aa), GMB29_RS11715 (WP_136358680.1, 482 aa), GMB29_RS12620 (WP_136354057.1, 489 aa), GMB29_RS13540 (WP_136354394.1, 488 aa), GMB29_RS14605 (WP_136354770.1, 501 aa), GMB29_RS18405 (WP_136351429.1, 79 aa), GMB29_RS22055 (WP_136357362.1, 479 aa), GMB29_RS22340 (WP_136352710.1, 515 aa), GMB29_RS22745 (WP_136352769.1, 470 aa), GMB29_RS25405 (WP_136357087.1, 477 aa)
  (1) succinate semialdehyde + NADP(+) + H2O = succinate + NADPH + 2 H(+). (2) succinate semialdehyde + NAD(+) + H2O = succinate + NADH + 2 H(+)
- PutA, Proline dehydrogenase (COG0506; EC 1.5.5.2): GMB29_RS07225 (WP_136358972.1, 305 aa), GMB29_RS23185 (WP_136352556.1, 305 aa)
  L-proline + a quinone = (S)-1-pyrroline-5-carboxylate + a quinol + H(+)

Pathway or system: Proline degradation.
